A KEGG organism pathway
Organism: Serpula lacrymans (Eukaryotes > Fungi > Basidiomycetes > Agaricomycetes)
Derived from the reference map by orthology, which does not show that the pathway is active here.
Only part of this genome's gene assignments is listed here.

[Reaction sequence 1 (genes listed for only part of it)]
(1) Palmitoyl-CoA => trans-Hexadec-2-enoyl-CoA. Palmitoyl-CoA + FAD <=> trans-Hexadec-2-enoyl-CoA + FADH2 (R01279, EC 1.3.3.6, 1.3.8.7). Catalysed by acyl-CoA oxidase: SERLADRAFT_477680; acyl-CoA dehydrogenase: SERLADRAFT_460647.
(2) trans-Hexadec-2-enoyl-CoA <=> (S)-3-Hydroxyhexadecanoyl-CoA. (S)-3-Hydroxyhexadecanoyl-CoA <=> trans-Hexadec-2-enoyl-CoA + H2O (R04738, EC 4.2.1.17). Catalysed by enoyl-CoA hydratase: SERLADRAFT_464970.
(3) (S)-3-Hydroxyhexadecanoyl-CoA <=> 3-Oxopalmitoyl-CoA. Reaction R04737.
(4) 3-Oxopalmitoyl-CoA <=> Tetradecanoyl-CoA + Acetyl-CoA. Tetradecanoyl-CoA + Acetyl-CoA <=> CoA + 3-Oxopalmitoyl-CoA (R03991, EC 2.3.1.16). Catalysed by acetyl-CoA acyltransferase 1: SERLADRAFT_464779, SERLADRAFT_472084, SERLADRAFT_477203.
(5) Tetradecanoyl-CoA => trans-Tetradec-2-enoyl-CoA. Tetradecanoyl-CoA + FAD <=> trans-Tetradec-2-enoyl-CoA + FADH2 (R03990, EC 1.3.3.6, 1.3.8.7). Catalysed by acyl-CoA oxidase: SERLADRAFT_477680; acyl-CoA dehydrogenase: SERLADRAFT_460647.
(6) trans-Tetradec-2-enoyl-CoA <=> (S)-3-Hydroxytetradecanoyl-CoA. (S)-3-Hydroxytetradecanoyl-CoA <=> trans-Tetradec-2-enoyl-CoA + H2O (R04740, EC 4.2.1.17). Catalysed by enoyl-CoA hydratase: SERLADRAFT_464970.
(7) (S)-3-Hydroxytetradecanoyl-CoA <=> 3-Oxotetradecanoyl-CoA. Reaction R04739.
(8) 3-Oxotetradecanoyl-CoA <=> Lauroyl-CoA + Acetyl-CoA. Lauroyl-CoA + Acetyl-CoA <=> CoA + 3-Oxotetradecanoyl-CoA (R03858, EC 2.3.1.16). Catalysed by acetyl-CoA acyltransferase 1: SERLADRAFT_464779, SERLADRAFT_472084, SERLADRAFT_477203.
(9) Lauroyl-CoA => 2-trans-Dodecenoyl-CoA. Lauroyl-CoA + FAD <=> 2-trans-Dodecenoyl-CoA + FADH2 (R03857, EC 1.3.3.6, 1.3.8.7). Catalysed by acyl-CoA oxidase: SERLADRAFT_477680; acyl-CoA dehydrogenase: SERLADRAFT_460647.
(10) 2-trans-Dodecenoyl-CoA <=> (S)-3-Hydroxydodecanoyl-CoA. (S)-3-Hydroxydodecanoyl-CoA <=> 2-trans-Dodecenoyl-CoA + H2O (R04170, EC 4.2.1.17). Catalysed by enoyl-CoA hydratase: SERLADRAFT_464970.
(11) (S)-3-Hydroxydodecanoyl-CoA <=> 3-Oxododecanoyl-CoA. Reaction R04741.
(12) 3-Oxododecanoyl-CoA <=> Decanoyl-CoA + Acetyl-CoA. Decanoyl-CoA + Acetyl-CoA <=> CoA + 3-Oxododecanoyl-CoA (R04742, EC 2.3.1.16). Catalysed by acetyl-CoA acyltransferase 1: SERLADRAFT_464779, SERLADRAFT_472084, SERLADRAFT_477203.
(13) Decanoyl-CoA => trans-Dec-2-enoyl-CoA. Decanoyl-CoA + FAD <=> trans-Dec-2-enoyl-CoA + FADH2 (R04754, EC 1.3.3.6, 1.3.8.7). Catalysed by acyl-CoA oxidase: SERLADRAFT_477680; acyl-CoA dehydrogenase: SERLADRAFT_460647.
(14) trans-Dec-2-enoyl-CoA <=> (S)-Hydroxydecanoyl-CoA. (S)-Hydroxydecanoyl-CoA <=> trans-Dec-2-enoyl-CoA + H2O (R04744, EC 4.2.1.17). Catalysed by enoyl-CoA hydratase: SERLADRAFT_464970.
(15) (S)-Hydroxydecanoyl-CoA <=> 3-Oxodecanoyl-CoA. Reaction R04743.
(16) 3-Oxodecanoyl-CoA <=> Octanoyl-CoA + Acetyl-CoA. Octanoyl-CoA + Acetyl-CoA <=> CoA + 3-Oxodecanoyl-CoA (R03778, EC 2.3.1.16). Catalysed by acetyl-CoA acyltransferase 1: SERLADRAFT_464779, SERLADRAFT_472084, SERLADRAFT_477203.
(17) Octanoyl-CoA => trans-Oct-2-enoyl-CoA. Octanoyl-CoA + FAD <=> trans-Oct-2-enoyl-CoA + FADH2 (R03777, EC 1.3.3.6, 1.3.8.7). Catalysed by acyl-CoA oxidase: SERLADRAFT_477680; acyl-CoA dehydrogenase: SERLADRAFT_460647.
(18) trans-Oct-2-enoyl-CoA <=> (S)-3-Hydroxyoctanoyl-CoA. (S)-3-Hydroxyoctanoyl-CoA <=> trans-Oct-2-enoyl-CoA + H2O (R04746, EC 4.2.1.17). Catalysed by enoyl-CoA hydratase: SERLADRAFT_464970.
(19) (S)-3-Hydroxyoctanoyl-CoA <=> 3-Oxooctanoyl-CoA. Reaction R04745.
(20) 3-Oxooctanoyl-CoA <=> Hexanoyl-CoA + Acetyl-CoA. Hexanoyl-CoA + Acetyl-CoA <=> CoA + 3-Oxooctanoyl-CoA (R04747, EC 2.3.1.16). Catalysed by acetyl-CoA acyltransferase 1: SERLADRAFT_464779, SERLADRAFT_472084, SERLADRAFT_477203.
(21) Hexanoyl-CoA => trans-Hex-2-enoyl-CoA. Hexanoyl-CoA + FAD <=> trans-Hex-2-enoyl-CoA + FADH2 (R04751, EC 1.3.3.6, 1.3.8.5, 1.3.8.7). Catalysed by acyl-CoA oxidase: SERLADRAFT_477680; acyl-CoA dehydrogenase: SERLADRAFT_460647; short-chain 2-methylacyl-CoA dehydrogenase: SERLADRAFT_460044.
(22) trans-Hex-2-enoyl-CoA <=> (S)-Hydroxyhexanoyl-CoA. (S)-Hydroxyhexanoyl-CoA <=> trans-Hex-2-enoyl-CoA + H2O (R04749, EC 4.2.1.17). Catalysed by enoyl-CoA hydratase: SERLADRAFT_464970.
(23) (S)-Hydroxyhexanoyl-CoA <=> 3-Oxohexanoyl-CoA. Reaction R04748.
(24) 3-Oxohexanoyl-CoA <=> Butanoyl-CoA + Acetyl-CoA. Acetyl-CoA + Butanoyl-CoA <=> CoA + 3-Oxohexanoyl-CoA (R01177, EC 2.3.1.16, 2.3.1.9). Catalysed by acetyl-CoA C-acetyltransferase: SERLADRAFT_382229; acetyl-CoA acyltransferase 1: SERLADRAFT_464779, SERLADRAFT_472084, SERLADRAFT_477203.
(25) Butanoyl-CoA => Crotonoyl-CoA. Butanoyl-CoA + FAD <=> FADH2 + Crotonoyl-CoA (R01175, EC 1.3.3.6, 1.3.8.7). Catalysed by acyl-CoA oxidase: SERLADRAFT_477680; acyl-CoA dehydrogenase: SERLADRAFT_460647; short-chain 2-methylacyl-CoA dehydrogenase: SERLADRAFT_460044.
(26) Crotonoyl-CoA <=> (S)-3-Hydroxybutanoyl-CoA. (S)-3-Hydroxybutanoyl-CoA <=> Crotonoyl-CoA + H2O (R03026, EC 4.2.1.17). Catalysed by enoyl-CoA hydratase: SERLADRAFT_464970.
(27) (S)-3-Hydroxybutanoyl-CoA <=> Acetoacetyl-CoA. Reaction R01975.
(28) Acetoacetyl-CoA <=> Acetyl-CoA. 2 Acetyl-CoA <=> CoA + Acetoacetyl-CoA (R00238, EC 2.3.1.16, 2.3.1.9). Catalysed by acetyl-CoA C-acetyltransferase: SERLADRAFT_382229; acetyl-CoA acyltransferase 1: SERLADRAFT_464779, SERLADRAFT_472084, SERLADRAFT_477203.

[Further reactions]
- Hexadecanoic acid <=> Palmitoyl-CoA. ATP + Hexadecanoic acid + CoA <=> AMP + Palmitoyl-CoA + Diphosphate (R01280, EC 6.2.1.3). Catalysed by long-chain-fatty-acid---CoA ligase: SERLADRAFT_440854, SERLADRAFT_452951, SERLADRAFT_473934.
- Glutaryl-CoA => Crotonoyl-CoA. Glutaryl-CoA + FAD <=> FADH2 + Crotonoyl-CoA + CO2 (R02487, EC 1.3.8.6). Catalysed by glutaryl-CoA dehydrogenase: SERLADRAFT_463568.
- cis,cis-3,6-Dodecadienoyl-CoA <=> trans,cis-Lauro-2,6-dienoyl-CoA (R04756, EC 5.3.3.8). Catalysed by Delta3-Delta2-enoyl-CoA isomerase: SERLADRAFT_375023.
- Primary alcohol <=> Aldehyde. Primary alcohol + NAD+ <=> Aldehyde + NADH + H+ (R00623, EC 1.1.1.1). Catalysed by S-(hydroxymethyl)glutathione dehydrogenase / alcohol dehydrogenase: SERLADRAFT_354673; alcohol dehydrogenase, propanol-preferring: SERLADRAFT_457760, SERLADRAFT_475179.
- Aldehyde <=> Fatty acid. Aldehyde + NAD+ + H2O <=> Fatty acid + NADH + H+ (R00631, EC 1.2.1.3). Catalysed by aldehyde dehydrogenase (NAD+): SERLADRAFT_362195, SERLADRAFT_411430, SERLADRAFT_458233, SERLADRAFT_471246, SERLADRAFT_471507, SERLADRAFT_478478; aldehyde dehydrogenase family 7 member A1: SERLADRAFT_464165.

This pathway is Fatty acid degradation - Serpula lacrymans.
KEGG pathway sla00071
Class: Metabolism > Lipid metabolism

[Modules complete in this genome]
- beta-Oxidation, acyl-CoA synthesis (M00086)
